GDP-alpha-D-mannose biosynthesis in Coniochaeta pulveracea

Class: Nucleotide-sugar biosynthesis. Proteins placed by automatic annotation (unreviewed entries).

Sub-pathway: alpha-D-mannose 1-phosphate from D-fructose 6-phosphate
Step 1 of 2: mannose-6-phosphate isomerase (EC 5.3.1.8). Genes: DL546_000744 (A0A420XW85), PMI1 (DL546_009424, A0A420YP08)
  D-mannose 6-phosphate = D-fructose 6-phosphate [RHEA:12356]
Step 2 of 2: phosphomannomutase (EC 5.4.2.8). Genes: SEC53_1 (DL546_003949, A0A420Y470)
  alpha-D-mannose 1-phosphate = D-mannose 6-phosphate [RHEA:11140]

Sub-pathway: GDP-alpha-D-mannose from alpha-D-mannose 1-phosphate (GTP route)
Step 1 of 1: mannose-1-phosphate guanylyltransferase (EC 2.7.7.13). Genes: MPG1 (DL546_009848, A0A420YND7)
  alpha-D-mannose 1-phosphate + GTP + H(+) = GDP-alpha-D-mannose + diphosphate [RHEA:15229]
